Clusters of the STRING functional association network
Organism: Coffea canephora
Each line gives the genes, then the name.

A0A068UBR5, A0A068UD06, A0A068ULI3, A0A068UMR4, A0A068USQ2, A0A068UVN6, A0A068V1I5, A0A068VDD7, A0A068VDH4, A0A068VK54, A0A068VKR7, A0A068VLX0 -> Mixed, incl. Protein MAINTENANCE OF MERISTEMS-like, and Protein of unknown function DUF2921
A0A068UBR5, A0A068UD06, A0A068ULI3, A0A068USQ2, A0A068UVN6, A0A068VDH4 -> Mixed, incl. Protein of unknown function DUF2921, and Ferric-chelate reductase activity
A0A068TX75, A0A068UNZ2, A0A068UQR1, A0A068VA83, A0A068VHP6 -> Mixed, incl. Heat shock protein HSP14.7/HSP23.5/HSP23.6-like, and Coenzyme Q-binding protein COQ10, START domain
A0A068V122, A0A068V7U3, A0A068VBH8, A0A068VC95, A0A068VGS7, A0A068VJM8, A0A068VM23 -> Protein MAINTENANCE OF MERISTEMS-like, and Recognition of pollen
A0A068TT76, A0A068UBJ7, A0A068ULF2, A0A068ULW2, A0A068V3F2 -> Alpha-galactosidase activity, and Protein of unknown function DUF2921
A0A068TT23, A0A068TTJ6, A0A068TUT3, A0A068TW10, A0A068U1Q5, A0A068U5U2, A0A068U7L6, A0A068UHJ9, A0A068UN65, A0A068UNW7, A0A068UTU3, A0A068UVT4, A0A068UW53, A0A068UWC7, A0A068V502, A0A068VFN3, A0A068VFW8, A0A068VGF5, A0A068VI35, A0A068VMD9, A0A068VNY4 -> Mostly uncharacterized, incl. BED zinc finger, and Protein EMSY-LIKE, plant
A0A068TTJ6, A0A068TUT3, A0A068TW10, A0A068U1Q5, A0A068U7L6, A0A068UNW7, A0A068UTU3, A0A068UVT4, A0A068UW53, A0A068UWC7, A0A068V502, A0A068VFN3, A0A068VGF5, A0A068VI35, A0A068VMD9, A0A068VNY4 -> Mostly uncharacterized, incl. Protein EMSY-LIKE, plant, and Lipid droplet
A0A068TUT3, A0A068UTU3, A0A068UVT4, A0A068UW53, A0A068VI35, A0A068VMD9, A0A068VNY4 -> Mixed, incl. Rust resistance kinase Lr10, and Terpene cyclase-like 1, C-terminal domain
A0A068TTJ6, A0A068TW10, A0A068U7L6, A0A068VFN3, A0A068VGF5 -> Mixed, incl. Lipid droplet, and Ubiquitin system component CUE
A0A068TT23, A0A068U5U2, A0A068UHJ9, A0A068UN65, A0A068VFW8 -> BED zinc finger, and AAA domain
A0A068TPS1, A0A068TSX3, A0A068TTN5, A0A068TTY5, A0A068TVT3, A0A068TXH9, A0A068TY69, A0A068TYZ4, A0A068U3P1, A0A068U4L0, A0A068U5Y7, A0A068UAM0, A0A068UAS3, A0A068UB45, A0A068UD07, A0A068UGZ5, A0A068UK96, A0A068UL94, A0A068UM34, A0A068UMJ4, A0A068UMJ5, A0A068UMU1, A0A068UNA8, A0A068UP63, A0A068UPG2, A0A068UPT5, A0A068URT0, A0A068V2L4, A0A068V2Q7, A0A068V3T6, A0A068V5D5, A0A068V8V8, A0A068VAA2, A0A068VB77, A0A068VBV6, A0A068VD42, A0A068VDN5, A0A068VGD5, A0A068VHH0, A0A068VIU5, A0A068VJ25, A0A068VJ42, A0A068VJR4, A0A068VKL1, A0A068VL13, A0A068VL27, A0A068VMK6 -> Mixed, incl. Pathogenesis-related protein Bet v 1 family, and Chitinase-like
A0A068TSX3, A0A068TTN5, A0A068TTY5, A0A068TVT3, A0A068TXH9, A0A068TY69, A0A068TYZ4, A0A068U4L0, A0A068U5Y7, A0A068UAM0, A0A068UAS3, A0A068UB45, A0A068UD07, A0A068UK96, A0A068UM34, A0A068UMJ4, A0A068UMJ5, A0A068UMU1, A0A068UNA8, A0A068UPG2, A0A068URT0, A0A068V2L4, A0A068V3T6, A0A068V8V8, A0A068VAA2, A0A068VB77, A0A068VBV6, A0A068VD42, A0A068VDN5, A0A068VJ25, A0A068VJ42, A0A068VKL1, A0A068VL13, A0A068VL27, A0A068VMK6 -> Mixed, incl. Pathogenesis-related protein Bet v 1 family, and Chitinase-like
A0A068TSX3, A0A068TTN5, A0A068TTY5, A0A068TVT3, A0A068TY69, A0A068TYZ4, A0A068U4L0, A0A068U5Y7, A0A068UAM0, A0A068UB45, A0A068UD07, A0A068UK96, A0A068UM34, A0A068UMJ4, A0A068UMU1, A0A068UNA8, A0A068V3T6, A0A068V8V8, A0A068VAA2, A0A068VB77, A0A068VBV6, A0A068VD42, A0A068VDN5, A0A068VJ25, A0A068VJ42, A0A068VKL1, A0A068VL13, A0A068VMK6 -> Mixed, incl. Bet v I type allergen, and Chitinase-like
A0A068TSX3, A0A068TTY5, A0A068TVT3, A0A068TY69, A0A068TYZ4, A0A068U4L0, A0A068U5Y7, A0A068UAM0, A0A068UB45, A0A068UD07, A0A068UK96, A0A068UM34, A0A068UMJ4, A0A068UMU1, A0A068UNA8, A0A068V3T6, A0A068V8V8, A0A068VAA2, A0A068VD42, A0A068VJ25, A0A068VJ42, A0A068VL13, A0A068VMK6 -> Mixed, incl. Bet v I type allergen, and Chitinase-like
A0A068TSX3, A0A068TTY5, A0A068TVT3, A0A068TYZ4, A0A068U5Y7, A0A068UAM0, A0A068UD07, A0A068UK96, A0A068UM34, A0A068UMJ4, A0A068UNA8, A0A068V3T6, A0A068V8V8, A0A068VAA2, A0A068VJ25, A0A068VMK6 -> Mixed, incl. Bet v I type allergen, and Fascin
A0A068TVT3, A0A068UK96, A0A068UMJ4, A0A068UNA8, A0A068V3T6 -> Mixed, incl. Chitinase-like, and Domain of unknown function DUF632
A0A068TQU6, A0A068TU65, A0A068U0P5, A0A068U5S2, A0A068VHM3 -> Laforin-like, dual specificity phosphatase domain, and Coiled-coil domain-containing protein SCD2-like
A0A068TTY5, A0A068U5Y7, A0A068UAM0, A0A068UD07, A0A068VJ25, A0A068VMK6 -> Mixed, incl. Protein kinase inhibitor activity, and Bet v I type allergen
A0A068TXH9, A0A068UAS3, A0A068UMJ5, A0A068UPG2, A0A068VL27 -> Mixed, incl. Kiwellin-like, and Chitinase-like
A0A068UGZ5, A0A068UL94, A0A068V2Q7, A0A068V5D5, A0A068VIU5, A0A068VJR4 -> Mixed, incl. Protein EMSY-LIKE, plant, and Bet v I type allergen
A0A068TQ59, A0A068TU58, A0A068TU86, A0A068TUC3, A0A068TZ31, A0A068TZ42, A0A068TZ73, A0A068U117, A0A068U4M1, A0A068U4U5, A0A068U541, A0A068UEN7, A0A068UHN4, A0A068UKU3, A0A068UL07, A0A068UPY5, A0A068UPZ3, A0A068USU4, A0A068UV35, A0A068UW69, A0A068UWF3, A0A068UWL8, A0A068UXG1, A0A068UZ71, A0A068V1U7, A0A068V4Q9, A0A068V6Y4, A0A068VDW1, A0A068VHS8, A0A068VI60, A0A068VJU3, A0A068VM70, A0A068VMC4, A0A068VMG8, A0A068VMR6, A0A068VNM2 -> Mixed, incl. Oxidoreductase activity, acting on the CH-CH group of donors, NAD or NADP as acceptor, and Polyphenol oxidase
A0A068TQ59, A0A068TU58, A0A068TU86, A0A068TZ73, A0A068U4M1, A0A068U4U5, A0A068U541, A0A068UEN7, A0A068UKU3, A0A068UV35, A0A068UXG1, A0A068V1U7, A0A068V4Q9, A0A068V6Y4, A0A068VDW1, A0A068VJU3, A0A068VM70, A0A068VMC4, A0A068VMG8, A0A068VMR6 -> Mixed, incl. Polyphenol oxidase, and O-acyltransferase WSD1-like
A0A068TQ59, A0A068TU58, A0A068TZ73, A0A068U4U5, A0A068U541, A0A068UKU3, A0A068UV35, A0A068UXG1, A0A068V1U7, A0A068V4Q9, A0A068V6Y4, A0A068VMC4, A0A068VMR6 -> Mostly uncharacterized, incl. Protein of unknown function DUF1118, and Stress-induced protein Di19, C-terminal
A0A068TZ73, A0A068U4U5, A0A068U541, A0A068V1U7, A0A068V6Y4, A0A068VMR6 -> Mixed, incl. Protein disulfide isomerase activity, and Armadillo/beta-catenin-like repeats
A0A068TUC3, A0A068TZ42, A0A068U117, A0A068UHN4, A0A068UL07, A0A068UPY5, A0A068UPZ3, A0A068UW69, A0A068UWL8, A0A068UZ71, A0A068VHS8, A0A068VI60 -> Mostly uncharacterized, incl. NEMP family, and Early nodulin 93 ENOD93 protein
A0A068TUC3, A0A068UHN4, A0A068UPY5, A0A068UW69, A0A068VI60 -> Mixed, incl. NEMP family, and Early nodulin 93 ENOD93 protein
A0A068U117, A0A068UL07, A0A068UPZ3, A0A068UZ71, A0A068VHS8 -> Mixed, incl. MAC/Perforin domain, and Protein methylation
A0A068TP84, A0A068TR07, A0A068TT74, A0A068TV28, A0A068TV33, A0A068U6X5, A0A068U8N8, A0A068UC06, A0A068UD30, A0A068UD36, A0A068UEP3, A0A068UG93, A0A068URQ2, A0A068UUG1, A0A068VB21, A0A068VBG9, A0A068VCX9, A0A068VGG7, A0A068VHQ2, A0A068VIT6, A0A068VN44, A0A068VNV4 -> Mixed, incl. Di-copper centre-containing domain superfamily, and B3 domain-containing protein REM16-like
A0A068TR07, A0A068TT74, A0A068TV28, A0A068TV33, A0A068U6X5, A0A068U8N8, A0A068UC06, A0A068UD30, A0A068UD36, A0A068UEP3, A0A068URQ2, A0A068VB21, A0A068VBG9, A0A068VGG7, A0A068VHQ2 -> Mixed, incl. Di-copper centre-containing domain superfamily, and SUZ domain
A0A068TV28, A0A068TV33, A0A068U8N8, A0A068UC06, A0A068UD30, A0A068URQ2, A0A068VB21, A0A068VBG9, A0A068VGG7, A0A068VHQ2 -> Mixed, incl. Di-copper centre-containing domain superfamily, and B3 DNA binding domain
A0A068TV28, A0A068UC06, A0A068UD30, A0A068URQ2, A0A068VHQ2 -> Di-copper centre-containing domain superfamily, and Factor of DNA methylation 1-5/IDN2
A0A068U0G7, A0A068U0P7, A0A068U115, A0A068U3Y9, A0A068U4F6, A0A068UKV5, A0A068UPQ4, A0A068USI8, A0A068UYQ3, A0A068UZD2, A0A068V1X5, A0A068V208, A0A068VIX3, A0A068VMJ1 -> Mixed, incl. Domain of unknown function DUF6469, and Protein of unknown function DUF1685
A0A068U0G7, A0A068U3Y9, A0A068UPQ4, A0A068USI8, A0A068V1X5, A0A068VIX3, A0A068VMJ1 -> Mixed, incl. Domain of unknown function DUF6469, and Dual specificity phosphatase, catalytic domain
A0A068U115, A0A068U4F6, A0A068UKV5, A0A068UYQ3, A0A068V208 -> Mixed, incl. UvrD-like DNA helicase, C-terminal, and Protein of unknown function DUF1685
A0A068TMC5, A0A068TQ98, A0A068TVZ4, A0A068U1T3, A0A068ULH5, A0A068UPH8, A0A068USR0, A0A068UYP9, A0A068V2A4, A0A068V7X8, A0A068VGL0 -> Mostly uncharacterized, incl. Regulation of hemopoiesis, and Domain of unknown function (DUF4408)
A0A068TMC5, A0A068TVZ4, A0A068USR0, A0A068UYP9, A0A068V2A4 -> Mixed, incl. Domain of unknown function (DUF4408)
A0A068URG0, A0A068UWL4, A0A068V0P5, A0A068V9U6, A0A068VLH3 -> Expansin/Lol pI, and DNA glycosylase
A0A068TMK9, A0A068TPB8, A0A068TPK8, A0A068TS65, A0A068TSG7, A0A068TTD3, A0A068TVL4, A0A068TW88, A0A068U1X0, A0A068U2E8, A0A068U3T4, A0A068U7J1, A0A068U823, A0A068U8L3, A0A068U9P2, A0A068UA88, A0A068UAD7, A0A068UBN0, A0A068UCW8, A0A068UEZ2, A0A068UG85, A0A068UJH0, A0A068UKF2, A0A068UN55, A0A068URY6, A0A068V3C5, A0A068V4A6, A0A068VCL2, A0A068VCR9, A0A068VJ63, A0A068VK10 -> Energy dependent regulation of mTOR by LKB1-AMPK, and HAD-superfamily hydrolase, subfamily IIA, CECR5
A0A068TL50, A0A068UCJ9, A0A068UQF6, A0A068USD2, A0A068VB22 -> Mixed, incl. KDPG/KHG aldolase, and BTB/POZ domain-containing protein
A0A068TMK9, A0A068TPB8, A0A068TPK8, A0A068TS65, A0A068TSG7, A0A068TTD3, A0A068TVL4, A0A068U2E8, A0A068U3T4, A0A068U8L3, A0A068UA88, A0A068UCW8, A0A068UEZ2, A0A068UJH0, A0A068UN55, A0A068V3C5, A0A068V4A6, A0A068VCL2, A0A068VJ63 -> Energy dependent regulation of mTOR by LKB1-AMPK, and CaM pathway
